# Riboflavin metabolism - Hydrogenophaga crassostreae
KEGG pathway hyl00740
Organism: Hydrogenophaga crassostreae (Prokaryotes > Bacteria > Betaproteobacteria > Hydrogenophaga)
Projected from a reference pathway through KEGG orthologs, so not all of it need apply to this organism.
Only part of this genome's gene assignments is listed here.
Class: Metabolism > Metabolism of cofactors and vitamins

## Riboflavin biosynthesis, plants and bacteria, GTP => riboflavin/FMN/FAD (module M00125, complete in this genome)
1. GTP => 2,5-Diamino-6-(5-phospho-D-ribosylamino)pyrimidin-4(3H)-one. GTP + 4 H2O <=> Formate + 2,5-Diamino-6-(5-phospho-D-ribosylamino)pyrimidin-4(3H)-one + 2 Orthophosphate (R00425, EC 3.5.4.25). Catalysed by 3,4-dihydroxy 2-butanone 4-phosphate synthase / GTP cyclohydrolase II: LPB072_08785.
2. 2,5-Diamino-6-(5-phospho-D-ribosylamino)pyrimidin-4(3H)-one => 5-Amino-6-(5'-phosphoribosylamino)uracil. 2,5-Diamino-6-(5-phospho-D-ribosylamino)pyrimidin-4(3H)-one + H2O <=> 5-Amino-6-(5'-phosphoribosylamino)uracil + Ammonia (R03459, EC 3.5.4.26). Catalysed by diaminohydroxyphosphoribosylaminopyrimidine deaminase / 5-amino-6-(5-phosphoribosylamino)uracil reductase: LPB072_08795.
3. 5-Amino-6-(5'-phosphoribosylamino)uracil => 5-Amino-6-(5'-phospho-D-ribitylamino)uracil. 5-Amino-6-(5'-phospho-D-ribitylamino)uracil + NADP+ <=> 5-Amino-6-(5'-phosphoribosylamino)uracil + NADPH + H+ (R03458, EC 1.1.1.193). Catalysed by diaminohydroxyphosphoribosylaminopyrimidine deaminase / 5-amino-6-(5-phosphoribosylamino)uracil reductase: LPB072_08795.
4. 5-Amino-6-(5'-phospho-D-ribitylamino)uracil => 5-Amino-6-(1-D-ribitylamino)uracil. 5-Amino-6-(5'-phospho-D-ribitylamino)uracil + H2O <=> 5-Amino-6-(1-D-ribitylamino)uracil + Orthophosphate (R07280, EC 3.1.3.104). Catalysed by FMN hydrolase / 5-amino-6-(5-phospho-D-ribitylamino)uracil phosphatase: LPB072_13550.
5. New starting compound: D-Ribulose 5-phosphate => L-3,4-Dihydroxybutan-2-one 4-phosphate. D-Ribulose 5-phosphate <=> L-3,4-Dihydroxybutan-2-one 4-phosphate + Formate (R07281, EC 4.1.99.12). Catalysed by 3,4-dihydroxy 2-butanone 4-phosphate synthase / GTP cyclohydrolase II: LPB072_08785.
6. 5-Amino-6-(1-D-ribitylamino)uracil + L-3,4-Dihydroxybutan-2-one 4-phosphate => 6,7-Dimethyl-8-(D-ribityl)lumazine. 5-Amino-6-(1-D-ribitylamino)uracil + L-3,4-Dihydroxybutan-2-one 4-phosphate <=> 6,7-Dimethyl-8-(D-ribityl)lumazine + 2 H2O + Orthophosphate (R04457, EC 2.5.1.78). Catalysed by 6,7-dimethyl-8-ribityllumazine synthase: LPB072_05190, LPB072_08780.
7. 6,7-Dimethyl-8-(D-ribityl)lumazine => Riboflavin. 2 6,7-Dimethyl-8-(D-ribityl)lumazine <=> Riboflavin + 5-Amino-6-(1-D-ribitylamino)uracil (R00066, EC 2.5.1.9). Catalysed by riboflavin synthase: LPB072_08790.
8. Riboflavin => FMN. ATP + Riboflavin <=> ADP + FMN (R00549, EC 2.7.1.26). Catalysed by riboflavin kinase / FMN adenylyltransferase: LPB072_05605.
9. FMN => FAD. ATP + FMN <=> Diphosphate + FAD (R00161, EC 2.7.7.2). Catalysed by riboflavin kinase / FMN adenylyltransferase: LPB072_05605.

## Further reactions
  FMN => Riboflavin. FMN + H2O <=> Riboflavin + Orthophosphate (R00548, EC 3.1.3.102). Catalysed by FMN hydrolase / 5-amino-6-(5-phospho-D-ribitylamino)uracil phosphatase: LPB072_13550.
  Dimethylallyl phosphate + Reduced FMN => Prenylated FMNH2. Dimethylallyl phosphate + Reduced FMN <=> Prenylated FMNH2 + Orthophosphate (R11225, EC 2.5.1.129). Catalysed by flavin prenyltransferase: LPB072_22080.
  Dimethylallyl diphosphate => Dimethylallyl phosphate. Dimethylallyl diphosphate + H2O <=> Dimethylallyl phosphate + Orthophosphate (R12896, EC 3.6.1.-). Catalysed by ADP-ribose diphosphatase: LPB072_17045.

## Modules complete in this genome
  Riboflavin biosynthesis, plants and bacteria, GTP => riboflavin/FMN/FAD (M00125)
